AMP biosynthesis via de novo pathway in Gaiella occulta

Class: Purine metabolism. Proteins placed by automatic annotation (unreviewed entries).

Sub-pathway: AMP from IMP
Step 1 of 2: adenylosuccinate synthase (EC 6.3.4.4). Genes: purA (Gocc_0332, A0A7M2Z2D8)
  IMP + L-aspartate + GTP = N(6)-(1,2-dicarboxyethyl)-AMP + GDP + phosphate + 2 H(+) [RHEA:15753]
Step 2 of 2: adenylosuccinate lyase (EC 4.3.2.2). Genes: Gocc_0334 (A0A7M2Z1J9)
  (2S)-2-[5-amino-1-(5-phospho-beta-D-ribosyl)imidazole-4-carboxamido]succinate = 5-amino-1-(5-phospho-beta-D-ribosyl)imidazole-4-carboxamide + fumarate [RHEA:23920]
  N(6)-(1,2-dicarboxyethyl)-AMP = fumarate + AMP [RHEA:16853]
